A KEGG organism pathway
Organism: Citrobacter amalonaticus Y19 (Prokaryotes > Bacteria > Enterobacteria > Citrobacter)
Projected from a reference pathway through KEGG orthologs, so not all of it need apply to this organism.

Reaction sequence 1:
1. Phosphoenolpyruvate + D-Erythrose 4-phosphate => 2-Dehydro-3-deoxy-D-arabino-heptonate 7-phosphate. Phosphoenolpyruvate + D-Erythrose 4-phosphate + H2O <=> 2-Dehydro-3-deoxy-D-arabino-heptonate 7-phosphate + Orthophosphate (R01826, EC 2.5.1.54). Catalysed by 3-deoxy-7-phosphoheptulonate synthase: F384_06120, F384_03400, F384_14255.
2. 2-Dehydro-3-deoxy-D-arabino-heptonate 7-phosphate => 3-Dehydroquinate. 2-Dehydro-3-deoxy-D-arabino-heptonate 7-phosphate <=> 3-Dehydroquinate + Orthophosphate (R03083, EC 4.2.3.4). Catalysed by 3-dehydroquinate synthase: aroB (F384_18415).
3. 3-Dehydroquinate <=> 3-Dehydroshikimate. 3-Dehydroquinate <=> 3-Dehydroshikimate + H2O (R03084, EC 4.2.1.10). Catalysed by 3-dehydroquinate dehydratase I: F384_06175.
4. 3-Dehydroshikimate <=> Shikimate. Shikimate + NADP+ <=> 3-Dehydroshikimate + NADPH + H+ (R02413, EC 1.1.1.25, 1.1.1.282). Catalysed by shikimate dehydrogenase: F384_18020; quinate/shikimate dehydrogenase: F384_06180.
5. Shikimate => Shikimate 3-phosphate. ATP + Shikimate <=> ADP + Shikimate 3-phosphate (R02412, EC 2.7.1.71). Catalysed by shikimate kinase: aroK (F384_18420), aroL (F384_01615).
6. Shikimate 3-phosphate <=> 5-O-(1-Carboxyvinyl)-3-phosphoshikimate. Phosphoenolpyruvate + Shikimate 3-phosphate <=> Orthophosphate + 5-O-(1-Carboxyvinyl)-3-phosphoshikimate (R03460, EC 2.5.1.19). Catalysed by 3-phosphoshikimate 1-carboxyvinyltransferase: F384_04360.
7. 5-O-(1-Carboxyvinyl)-3-phosphoshikimate => Chorismate. 5-O-(1-Carboxyvinyl)-3-phosphoshikimate <=> Chorismate + Orthophosphate (R01714, EC 4.2.3.5). Catalysed by chorismate synthase: F384_12465.

Reaction sequence 2:
1. Chorismate => Anthranilate. Chorismate + Ammonia <=> Anthranilate + Pyruvate + H2O (R00985, EC 4.1.3.27). Catalysed by anthranilate synthase component I: F384_08070; anthranilate synthase/phosphoribosyltransferase: F384_08075. Alternatively: Chorismate + L-Glutamine <=> Anthranilate + Pyruvate + L-Glutamate (R00986, EC 4.1.3.27). Catalysed by anthranilate synthase component I: F384_08070; anthranilate synthase/phosphoribosyltransferase: F384_08075.
2. Anthranilate <=> N-(5-Phospho-D-ribosyl)anthranilate. N-(5-Phospho-D-ribosyl)anthranilate + Diphosphate <=> Anthranilate + 5-Phospho-alpha-D-ribose 1-diphosphate (R01073, EC 2.4.2.18). Catalysed by anthranilate synthase/phosphoribosyltransferase: F384_08075.
3. N-(5-Phospho-D-ribosyl)anthranilate <=> 1-(2-Carboxyphenylamino)-1-deoxy-D-ribulose 5-phosphate (R03509, EC 5.3.1.24). Catalysed by indole-3-glycerol phosphate synthase / phosphoribosylanthranilate isomerase: F384_08080.
4. 1-(2-Carboxyphenylamino)-1-deoxy-D-ribulose 5-phosphate <=> Indoleglycerol phosphate. 1-(2-Carboxyphenylamino)-1-deoxy-D-ribulose 5-phosphate <=> Indoleglycerol phosphate + CO2 + H2O (R03508, EC 4.1.1.48). Catalysed by indole-3-glycerol phosphate synthase / phosphoribosylanthranilate isomerase: F384_08080.
5. Indoleglycerol phosphate <=> L-Tryptophan. L-Serine + Indoleglycerol phosphate <=> L-Tryptophan + D-Glyceraldehyde 3-phosphate + H2O (R02722, EC 4.2.1.20). Catalysed by tryptophan synthase alpha chain: F384_08090; tryptophan synthase beta chain: F384_08085.

Reaction sequence 3:
1. Chorismate <=> Prephenate (R01715, EC 5.4.99.5). Catalysed by chorismate mutase / prephenate dehydratase: pheA (F384_14245); chorismate mutase / prephenate dehydrogenase: tyrA (F384_14250).
2. Prephenate => Phenylpyruvate. Prephenate <=> Phenylpyruvate + H2O + CO2 (R01373, EC 4.2.1.51). Catalysed by chorismate mutase / prephenate dehydratase: pheA.
3. Phenylpyruvate <=> L-Phenylalanine. L-Phenylalanine + 2-Oxoglutarate <=> Phenylpyruvate + L-Glutamate (R00694, EC 2.6.1.1, 2.6.1.57, 2.6.1.9). Catalysed by aspartate aminotransferase: F384_04460; histidinol-phosphate aminotransferase: F384_10890; aromatic-amino-acid transaminase: F384_22355.

Reaction sequence 4:
1. Chorismate <=> Prephenate. Reaction R01715 (pheA, tyrA), as in step 1 of reaction sequence 3.
2. Prephenate <=> 3-(4-Hydroxyphenyl)pyruvate. Prephenate + NAD+ <=> 3-(4-Hydroxyphenyl)pyruvate + CO2 + NADH + H+ (R01728, EC 1.3.1.12). Catalysed by chorismate mutase / prephenate dehydrogenase: tyrA.
3. 3-(4-Hydroxyphenyl)pyruvate <=> L-Tyrosine. L-Tyrosine + 2-Oxoglutarate <=> 3-(4-Hydroxyphenyl)pyruvate + L-Glutamate (R00734, EC 2.6.1.1, 2.6.1.57, 2.6.1.9). Catalysed by aspartate aminotransferase: F384_04460; histidinol-phosphate aminotransferase: F384_10890; aromatic-amino-acid transaminase: F384_22355.

Further reactions:
  Prephenate => L-Arogenate. Oxaloacetate + L-Arogenate <=> L-Aspartate + Prephenate (R01731, EC 2.6.1.57). Catalysed by aromatic-amino-acid transaminase: F384_22355.
  L-Arogenate => L-Phenylalanine. L-Arogenate <=> L-Phenylalanine + H2O + CO2 (R00691, EC 4.2.1.51). Catalysed by chorismate mutase / prephenate dehydratase: pheA.
  Shikimate <=> 3-Dehydroshikimate. Shikimate + NAD+ <=> 3-Dehydroshikimate + NADH + H+ (R06847, EC 1.1.1.282). Catalysed by quinate/shikimate dehydrogenase: F384_06180.
  Indoleglycerol phosphate <=> Indole. Indoleglycerol phosphate <=> Indole + D-Glyceraldehyde 3-phosphate (R02340, EC 4.2.1.20). Catalysed by tryptophan synthase alpha chain: F384_08090; tryptophan synthase beta chain: F384_08085.
  Indole => L-Tryptophan. L-Serine + Indole <=> L-Tryptophan + H2O (R00674, EC 4.2.1.20). Catalysed by tryptophan synthase alpha chain: F384_08090; tryptophan synthase beta chain: F384_08085.
  Quinate <=> 3-Dehydroquinate. Quinate + NAD+ <=> 3-Dehydroquinate + NADH + H+ (R01872, EC 1.1.1.282). Catalysed by quinate/shikimate dehydrogenase: F384_06180.
  Quinate <=> 3-Dehydroquinate. Quinate + NADP+ <=> 3-Dehydroquinate + NADPH + H+ (R06846, EC 1.1.1.282). Catalysed by quinate/shikimate dehydrogenase: F384_06180.

This pathway is Phenylalanine, tyrosine and tryptophan biosynthesis - Citrobacter amalonaticus Y19.
KEGG pathway cama00400
Class: Metabolism > Amino acid metabolism

Modules complete in this genome:
  Shikimate pathway, phosphoenolpyruvate + erythrose-4P => chorismate (M00022)
  Tryptophan biosynthesis, chorismate => tryptophan (M00023)
  Phenylalanine biosynthesis, chorismate => phenylpyruvate => phenylalanine (M00024)
  Tyrosine biosynthesis, chorismate => HPP => tyrosine (M00025)
